L-valine biosynthesis in Neisseria weixii

Class: Amino-acid biosynthesis. Proteins placed by automatic annotation (unreviewed entries).

Sub-pathway: L-valine from pyruvate
Step 1 of 4: acetolactate synthase (EC 2.2.1.6). Genes: ilvN (EGK74_05725, A0A3N4MU10), ilvB (EGK74_05720, A0A3N4MUJ6)
  2 pyruvate + H(+) = (2S)-2-acetolactate + CO2 [RHEA:25249]
Step 2 of 4: ketol-acid reductoisomerase (NADP(+)) (EC 1.1.1.86); ketol-acid reductoisomerase [NAD(P)(+)] (EC 1.1.1.383). Genes: ilvC (EGK74_05735, A0A3N4MU21)
  (2R)-2,3-dihydroxy-3-methylbutanoate + NADP(+) = (2S)-2-acetolactate + NADPH + H(+) [RHEA:22068]
  (2R,3R)-2,3-dihydroxy-3-methylpentanoate + NADP(+) = (S)-2-ethyl-2-hydroxy-3-oxobutanoate + NADPH + H(+) [RHEA:13493]
Step 3 of 4: dihydroxy-acid dehydratase (EC 4.2.1.9). Genes: ilvD (EGK74_02645, A0A3N4NE17)
  (2R,3R)-2,3-dihydroxy-3-methylpentanoate = (S)-3-methyl-2-oxopentanoate + H2O [RHEA:27694]
  (2R)-2,3-dihydroxy-3-methylbutanoate = 3-methyl-2-oxobutanoate + H2O [RHEA:24809]
Step 4 of 4: branched-chain-amino-acid transaminase (EC 2.6.1.42). Genes: ilvE (EGK74_00050, A0A3N4N9C4)
  L-leucine + 2-oxoglutarate = 4-methyl-2-oxopentanoate + L-glutamate [RHEA:18321]
  L-valine + 2-oxoglutarate = 3-methyl-2-oxobutanoate + L-glutamate [RHEA:24813]
  L-isoleucine + 2-oxoglutarate = (S)-3-methyl-2-oxopentanoate + L-glutamate [RHEA:24801]
